A KEGG organism pathway
Organism: Ectopseudomonas toyotomiensis (Prokaryotes > Bacteria > other Gammaproteobacteria > Ectopseudomonas)
The steps and any description are KEGG's general ones. This genome's genes are matched to them by orthology.

## Interactions and regulation (reference wiring, genes placed by orthology)
  Key: -> activation, -| inhibition, => induced expression, =| repressed expression, --- binding, -+- dissociation, ..> indirect effect, -/- lost interaction, ... state change.
  C18G peptide -> JWV26_01835 [phoQ]
  JWV26_01835 [phoQ] -> JWV26_01840 [phoP]
  JWV26_09650 [prtC]/JWV26_14515 [prtC] -| LL-37
  JWV26_20060 [cpxR] => JWV26_13985 [amiABC]; JWV26_22820 [ldtA_B_C_E]; JWV26_18010 [degP]; JWV26_11015 [dsbA]; JWV26_17050 [PPIA]
  JWV26_00395 [acrA]/JWV26_05645 [acrA]/JWV26_15090 [acrA] --- JWV26_00390 [acrB]/JWV26_05650 [acrB]/JWV26_15095 [acrB]
  the complex of JWV26_00395 [acrA]/JWV26_05645 [acrA]/JWV26_15090 [acrA] + JWV26_00390 [acrB]/JWV26_05650 [acrB]/JWV26_15095 [acrB] --- JWV26_13875 [tolC]/JWV26_14495 [tolC]/JWV26_16715 [tolC]
  lpxA -> KDO2-lipid A

## Genes
  JWV26_01835: histidine kinase [K07637; EC 2.7.13.3]
  JWV26_01840: response regulator transcription factor [K07660]
  JWV26_09650: M10 family metallopeptidase C-terminal domain-containing protein [K01406; EC 3.4.24.40]
  JWV26_14515: calcium-binding protein [K01406; EC 3.4.24.40]
  JWV26_20060: response regulator transcription factor [K07662]
  JWV26_13985: N-acetylmuramoyl-L-alanine amidase [K01448; EC 3.5.1.28]
  JWV26_22820: L,D-transpeptidase family protein [K19236]
  JWV26_18010: DegQ family serine endoprotease [K04771; EC 3.4.21.107]
  JWV26_11015: thiol:disulfide interchange protein DsbA/DsbL [K03673; EC 1.8.4.15]
  JWV26_17050: peptidylprolyl isomerase [K03767; EC 5.2.1.8]
  JWV26_00395: efflux RND transporter periplasmic adaptor subunit [K03585]
  JWV26_05645: efflux RND transporter periplasmic adaptor subunit [K03585]
  JWV26_15090: efflux RND transporter periplasmic adaptor subunit [K03585]
  JWV26_00390: efflux RND transporter permease subunit [K18138]
  JWV26_05650: efflux RND transporter permease subunit [K18138]
  JWV26_15095: multidrug efflux RND transporter permease subunit [K18138]
  JWV26_13875: TolC family outer membrane protein [K12340]
  JWV26_14495: TolC family outer membrane protein [K12340]
  JWV26_16715: TolC family protein [K12340]
  lpxA (JWV26_02150): acyl-ACP--UDP-N-acetylglucosamine O-acyltransferase [K00677; EC 2.3.1.129]
  mprF (JWV26_10475): bifunctional lysylphosphatidylglycerol flippase/synthetase MprF [K14205; EC 2.3.2.3]

The pathway described above: Cationic antimicrobial peptide (CAMP) resistance - Ectopseudomonas toyotomiensis
KEGG pathway pty01503
Class: Human Diseases > Drug resistance: antimicrobial
